7,8-dihydroneopterin triphosphate biosynthesis in Microbacterium proteolyticum

Class: Cofactor biosynthesis. Proteins placed by automatic annotation (unreviewed entries).

Sub-pathway: 7,8-dihydroneopterin triphosphate from GTP
Step 1 of 1: GTP cyclohydrolase I (EC 3.5.4.16). Genes: folE (FHS07_000867, A0A7W5CGC7)
  GTP + H2O = 7,8-dihydroneopterin 3'-triphosphate + formate + H(+) [RHEA:17473]
